AGORA2 Klebsiella oxytoca CAV1099: Transport, periplasmatic (part 2 of 2)
Organism: Klebsiella oxytoca CAV1099
408 reactions.
Reactions are grouped by the subsystem they have in other AGORA2 strains.

- ATP [cytoplasm] + Glycylphenylalanine [periplasm] + Water [cytoplasm] => ADP [cytoplasm] + Glycylphenylalanine [cytoplasm] + proton [cytoplasm] + hydrogenphosphate [cytoplasm]. Glycyl-L-phenylalanine transport via ABC system, periplasmatic, no gene assigned.
- Glycylproline [extracellular] <=> Glycylproline [periplasm]. Glycylproline diffusion extracellular to periplasm, no gene assigned.
- ATP [cytoplasm] + Glycylproline [periplasm] + Water [cytoplasm] => ADP [cytoplasm] + Glycylproline [cytoplasm] + proton [cytoplasm] + hydrogenphosphate [cytoplasm]. Glycyl-L-proline transport via ABC system, periplasmatic, no gene assigned.
- Glycyl-L-tyrosine [extracellular] <=> Glycyl-L-tyrosine [periplasm]. Glycyl-L-tyrosine diffusion extracellular to periplasm, no gene assigned.
- ATP [cytoplasm] + Glycyl-L-tyrosine [periplasm] + Water [cytoplasm] => ADP [cytoplasm] + Glycyl-L-tyrosine [cytoplasm] + proton [cytoplasm] + hydrogenphosphate [cytoplasm]. Glycyl-L-tyrosine transport via ABC system, periplasmatic, no gene assigned.
- Glycine [extracellular] <=> Glycine [periplasm]. Glycine diffusion extracellular to periplasm, no gene assigned.
- Glycine [periplasm] + proton [periplasm] <=> Glycine [cytoplasm] + proton [cytoplasm]. Glycine Reversible Transport via Proton Symport, periplasmatic, no gene assigned.
- Guanosine [extracellular] <=> Guanosine [periplasm]. Guanosine diffusion extracellular to periplasm, no gene assigned.
- Guanosine [periplasm] + proton [periplasm] <=> Guanosine [cytoplasm] + proton [cytoplasm]. Guanosine Transport in via Proton Symport Reversible, periplasmatic, no gene assigned.
- Water [extracellular] <=> Water [periplasm]. Water diffusion extracellular to periplasm, no gene assigned.
- Water [periplasm] <=> Water [cytoplasm]. H2O Transport via Diffusion, periplasmatic, no gene assigned.
- Hydrogen [cytoplasm] <=> Hydrogen [periplasm]. hydrogen transport, periplasmatic, no gene assigned.
- Hydrogen [extracellular] <=> Hydrogen [periplasm]. Hydrogen diffusion extracellular to periplasm, no gene assigned.
- Hexadecanoate (n-C16:0) [extracellular] <=> Hexadecanoate (n-C16:0) [periplasm]. Hexadecanoate (n-C16:0) diffusion extracellular to periplasm, no gene assigned.
- proton [periplasm] + Hexadecanoate (n-C16:0) [periplasm] => proton [cytoplasm] + Hexadecanoate (n-C16:0) [cytoplasm]. Hexadecanoate transport via proton symport, periplasmatic, no gene assigned.
- hexanesulfonate [extracellular] <=> hexanesulfonate [periplasm]. hexanesulfonate diffusion extracellular to periplasm, no gene assigned.
- ATP [cytoplasm] + Water [cytoplasm] + hexanesulfonate [periplasm] => ADP [cytoplasm] + proton [cytoplasm] + hexanesulfonate [cytoplasm] + hydrogenphosphate [cytoplasm]. hexanesulfonate transport via ABC system, periplasmatic, no gene assigned.
- ATP [cytoplasm] + Water [cytoplasm] + Hg2+ [cytoplasm] => ADP [cytoplasm] + proton [cytoplasm] + Hg2+ [periplasm] + hydrogenphosphate [cytoplasm]. Mercury (Hg+2) ABC transporter, periplasmatic, no gene assigned.
- Hg2+ [extracellular] <=> Hg2+ [periplasm]. Hg2+ diffusion extracellular to periplasm, no gene assigned.
- L-histidine [extracellular] <=> L-histidine [periplasm]. L-histidine diffusion extracellular to periplasm, no gene assigned.
- ATP [cytoplasm] + Water [cytoplasm] + L-histidine [periplasm] => ADP [cytoplasm] + proton [cytoplasm] + L-histidine [cytoplasm] + hydrogenphosphate [cytoplasm]. L-histidine transport via ABC system, periplasmatic (EC 3.6.3.21), no gene assigned.
- Hypoxanthine [extracellular] <=> Hypoxanthine [periplasm]. Hypoxanthine diffusion extracellular to periplasm, no gene assigned.
- Hypoxanthine [periplasm] => Hypoxanthine [cytoplasm]. Hypoxanthine transport irreversible, periplasmatic, no gene assigned.
- proton [extracellular] <=> proton [periplasm]. proton diffusion extracellular to periplasm, no gene assigned.
- L-isoleucine [extracellular] <=> L-isoleucine [periplasm]. L-isoleucine diffusion extracellular to periplasm, no gene assigned.
- ATP [cytoplasm] + Water [cytoplasm] + L-isoleucine [periplasm] => ADP [cytoplasm] + proton [cytoplasm] + L-isoleucine [cytoplasm] + hydrogenphosphate [cytoplasm]. L-isoleucine transport via ABC system, periplasmatic, no gene assigned.
- proton [periplasm] + L-isoleucine [periplasm] <=> proton [cytoplasm] + L-isoleucine [cytoplasm]. L-isoleucine reversible transport via proton symport, periplasmatic, no gene assigned.
- Indole [extracellular] <=> Indole [periplasm]. Indole diffusion extracellular to periplasm, no gene assigned.
- proton [periplasm] + Indole [periplasm] <=> proton [cytoplasm] + Indole [cytoplasm]. Indole transport via proton symport, reversible, periplasmatic, no gene assigned.
- myo-inositol [extracellular] <=> myo-inositol [periplasm]. myo-inositol diffusion extracellular to periplasm, no gene assigned.
- proton [periplasm] + myo-inositol [periplasm] <=> proton [cytoplasm] + myo-inositol [cytoplasm]. Transport of Inositol via Proton Symport, periplasmatic, no gene assigned.
- Inosine [extracellular] <=> Inosine [periplasm]. Inosine diffusion extracellular to periplasm, no gene assigned.
- proton [periplasm] + Inosine [periplasm] <=> proton [cytoplasm] + Inosine [cytoplasm]. Inosine Transport in via Proton Symport, Reversible, periplasmatic, no gene assigned.
- Isethionic acid [extracellular] <=> Isethionic acid [periplasm]. Isethionic acid diffusion extracellular to periplasm, no gene assigned.
- ATP [cytoplasm] + Water [cytoplasm] + Isethionic acid [periplasm] => ADP [cytoplasm] + proton [cytoplasm] + Isethionic acid [cytoplasm] + hydrogenphosphate [cytoplasm]. isethionate transport via ABC system, periplasmatic, no gene assigned.
- potassium [extracellular] <=> potassium [periplasm]. potassium diffusion extracellular to periplasm, no gene assigned.
- potassium [periplasm] <=> potassium [cytoplasm]. potassium transport via uniport reversible (facilitated diffusion), periplasmatic, no gene assigned.
- proton [periplasm] + potassium [cytoplasm] => proton [cytoplasm] + potassium [periplasm]. potassium proton antiporter irreversible, periplasmatic, no gene assigned.
- D-lactate [extracellular] <=> D-lactate [periplasm]. D-lactate diffusion extracellular to periplasm, no gene assigned.
- proton [periplasm] + D-lactate [periplasm] <=> proton [cytoplasm] + D-lactate [cytoplasm]. D-Lactate Transport via Proton Symport, periplasmatic, no gene assigned.
- L-lactate [extracellular] <=> L-lactate [periplasm]. L-lactate diffusion extracellular to periplasm, no gene assigned.
- proton [periplasm] + L-lactate [periplasm] <=> proton [cytoplasm] + L-lactate [cytoplasm]. L-Lactate Reversible Transport via Proton Symport, periplasmatic, no gene assigned.
- Lactose [extracellular] <=> Lactose [periplasm]. Lactose diffusion extracellular to periplasm, no gene assigned.
- ATP [cytoplasm] + Water [cytoplasm] + Lactose [periplasm] => ADP [cytoplasm] + proton [cytoplasm] + Lactose [cytoplasm] + hydrogenphosphate [cytoplasm]. lactose transport via ABC system (import), periplasmatic, no gene assigned.
- proton [periplasm] + Lactose [periplasm] <=> proton [cytoplasm] + Lactose [cytoplasm]. Lactose transport via proton symport, periplasmatic, no gene assigned.
- L-cysteate(1-) [extracellular] <=> L-cysteate(1-) [periplasm]. L-cysteate(1-) diffusion extracellular to periplasm, no gene assigned.
- L-cysteate(1-) [periplasm] + ATP [cytoplasm] + Water [cytoplasm] => L-cysteate(1-) [cytoplasm] + ADP [cytoplasm] + proton [cytoplasm] + hydrogenphosphate [cytoplasm]. L-cysteate transport via ABC system, periplasmatic, no gene assigned.
- L-leucine [extracellular] <=> L-leucine [periplasm]. L-leucine diffusion extracellular to periplasm, no gene assigned.
- ATP [cytoplasm] + Water [cytoplasm] + L-leucine [periplasm] => ADP [cytoplasm] + proton [cytoplasm] + L-leucine [cytoplasm] + hydrogenphosphate [cytoplasm]. L-leucine transport via ABC system, periplasmatic, no gene assigned.
- proton [periplasm] + L-leucine [periplasm] <=> proton [cytoplasm] + L-leucine [cytoplasm]. L-leucine reversible transport via proton symport, periplasmatic, no gene assigned.
- L-lysine [extracellular] <=> L-lysine [periplasm]. L-lysine diffusion extracellular to periplasm, no gene assigned.
- ATP [cytoplasm] + Water [cytoplasm] + L-lysine [periplasm] => ADP [cytoplasm] + proton [cytoplasm] + L-lysine [cytoplasm] + hydrogenphosphate [cytoplasm]. L-lysine transport via ABC system, periplasmatic (EC 3.6.3.21), no gene assigned.
- Maltohexaose [extracellular] <=> Maltohexaose [periplasm]. Maltohexaose diffusion extracellular to periplasm, no gene assigned.
- ATP [cytoplasm] + Water [cytoplasm] + Maltohexaose [periplasm] => ADP [cytoplasm] + proton [cytoplasm] + Maltohexaose [cytoplasm] + hydrogenphosphate [cytoplasm]. maltohexaose transport via ABC system, periplasmatic, no gene assigned.
- maltotriose [extracellular] <=> maltotriose [periplasm]. maltotriose diffusion extracellular to periplasm, no gene assigned.
- ATP [cytoplasm] + Water [cytoplasm] + maltotriose [periplasm] => ADP [cytoplasm] + proton [cytoplasm] + maltotriose [cytoplasm] + hydrogenphosphate [cytoplasm]. Maltotriose transport via ABC system, periplasmatic (EC 3.6.3), no gene assigned.
- Maltose [extracellular] <=> Maltose [periplasm]. Maltose diffusion extracellular to periplasm, no gene assigned.
- ATP [cytoplasm] + Water [cytoplasm] + Maltose [periplasm] => ADP [cytoplasm] + proton [cytoplasm] + Maltose [cytoplasm] + hydrogenphosphate [cytoplasm]. maltose transport via ABC system, periplasmatic (EC 3.6.3.19), no gene assigned.
- Maltose [periplasm] + Phosphoenolpyruvate [cytoplasm] => Maltose 6-phosphate [cytoplasm] + Pyruvate [cytoplasm]. maltose transport via PEP:Pyr PTS, periplasmatic, no gene assigned.
- L-malate [extracellular] <=> L-malate [periplasm]. (S)-malate(2-) diffusion extracellular to periplasm, no gene assigned.
- L-malate [periplasm] + Sodium [periplasm] <=> L-malate [cytoplasm] + Sodium [cytoplasm]. na1[c]/malate symporter, periplasmatic, no gene assigned.
- proton [periplasm] + L-malate [periplasm] <=> proton [cytoplasm] + L-malate [cytoplasm]. L-malate reversible transport via proton symport, periplasmatic, no gene assigned.
- 2 proton [periplasm] + L-malate [periplasm] => 2 proton [cytoplasm] + L-malate [cytoplasm]. Malate transport via proton symport (2 H), periplasmatic, no gene assigned.
- D-Mannose 6-phosphate [extracellular] <=> D-Mannose 6-phosphate [periplasm]. D-Mannose 6-phosphate diffusion extracellular to periplasm, no gene assigned.
- D-Mannose 6-phosphate [periplasm] + 2 hydrogenphosphate [cytoplasm] => D-Mannose 6-phosphate [cytoplasm] + 2 hydrogenphosphate [periplasm]. Mannose-6-phosphate transport via phosphate antiport, periplasmatic, no gene assigned.
- mannotriose (beta-1,4) [extracellular] <=> mannotriose (beta-1,4) [periplasm]. mannotriose (beta-1,4) diffusion extracellular to periplasm, no gene assigned.
- ATP [cytoplasm] + Water [cytoplasm] + mannotriose (beta-1,4) [periplasm] => ADP [cytoplasm] + proton [cytoplasm] + mannotriose (beta-1,4) [cytoplasm] + hydrogenphosphate [cytoplasm]. mannotriose transport via ABC transporter, periplasmatic, no gene assigned.
- D-Mannose [extracellular] <=> D-Mannose [periplasm]. D-Mannose diffusion extracellular to periplasm, no gene assigned.
- ATP [cytoplasm] + Water [cytoplasm] + D-Mannose [periplasm] => ADP [cytoplasm] + proton [cytoplasm] + D-Mannose [cytoplasm] + hydrogenphosphate [cytoplasm]. mannose transport via ABC transporter, periplasmatic, no gene assigned.
- D-Mannose [periplasm] + Phosphoenolpyruvate [cytoplasm] => D-Mannose 6-phosphate [cytoplasm] + Pyruvate [cytoplasm]. D-mannose transport via PEP:Pyr PTS, periplasmatic, no gene assigned.
- Melibiose [extracellular] <=> Melibiose [periplasm]. Melibiose diffusion extracellular to periplasm, no gene assigned.
- ATP [cytoplasm] + Water [cytoplasm] + Melibiose [periplasm] => ADP [cytoplasm] + proton [cytoplasm] + Melibiose [cytoplasm] + hydrogenphosphate [cytoplasm]. melibiose transport via ABC system (import), periplasmatic, no gene assigned.
- L-methionyl-L-alanine [extracellular] <=> L-methionyl-L-alanine [periplasm]. L-methionyl-L-alanine diffusion extracellular to periplasm, no gene assigned.
- ATP [cytoplasm] + Water [cytoplasm] + L-methionyl-L-alanine [periplasm] => ADP [cytoplasm] + proton [cytoplasm] + L-methionyl-L-alanine [cytoplasm] + hydrogenphosphate [cytoplasm]. L-methionyl-L-alanine transport via ABC system, periplasmatic, no gene assigned.
- L-methionine-R-sulfoxide [extracellular] <=> L-methionine-R-sulfoxide [periplasm]. L-methionine-R-sulfoxide diffusion extracellular to periplasm, no gene assigned.
- ATP [cytoplasm] + Water [cytoplasm] + L-methionine-R-sulfoxide [periplasm] => ADP [cytoplasm] + proton [cytoplasm] + L-methionine-R-sulfoxide [cytoplasm] + hydrogenphosphate [cytoplasm]. L-methionine R-oxide transport via ABC system, periplasmatic, no gene assigned.
- L-Methionine Sulfoxide [extracellular] <=> L-Methionine Sulfoxide [periplasm]. L-Methionine Sulfoxide diffusion extracellular to periplasm, no gene assigned.
- ATP [cytoplasm] + Water [cytoplasm] + L-Methionine Sulfoxide [periplasm] => ADP [cytoplasm] + proton [cytoplasm] + L-Methionine Sulfoxide [cytoplasm] + hydrogenphosphate [cytoplasm]. L-methionine S-oxide transport via ABC system, periplasmatic, no gene assigned.
- D-Methionine [extracellular] <=> D-Methionine [periplasm]. D-Methionine diffusion extracellular to periplasm, no gene assigned.
- ATP [cytoplasm] + Water [cytoplasm] + D-Methionine [periplasm] => ADP [cytoplasm] + proton [cytoplasm] + D-Methionine [cytoplasm] + hydrogenphosphate [cytoplasm]. D-methionine transport via ABC system, periplasmatic, no gene assigned.
- L-methionine [extracellular] <=> L-methionine [periplasm]. L-methionine diffusion extracellular to periplasm, no gene assigned.
- ATP [cytoplasm] + Water [cytoplasm] + L-methionine [periplasm] => ADP [cytoplasm] + proton [cytoplasm] + L-methionine [cytoplasm] + hydrogenphosphate [cytoplasm]. L-methionine transport via ABC system, periplasmatic, no gene assigned.
- magnesium [extracellular] <=> magnesium [periplasm]. magnesium diffusion extracellular to periplasm, no gene assigned.
- ATP [cytoplasm] + Water [cytoplasm] + magnesium [periplasm] => ADP [cytoplasm] + proton [cytoplasm] + magnesium [cytoplasm] + hydrogenphosphate [cytoplasm]. magnesium transport via ABC system, periplasmatic, no gene assigned.
- magnesium [cytoplasm] <=> magnesium [periplasm]. magnesium transport in/out via permease (no H+), periplasmatic, no gene assigned.
- Mn2+ [extracellular] <=> Mn2+ [periplasm]. Mn2+ diffusion extracellular to periplasm, no gene assigned.
- ATP [cytoplasm] + Water [cytoplasm] + Mn2+ [periplasm] => ADP [cytoplasm] + proton [cytoplasm] + Mn2+ [cytoplasm] + hydrogenphosphate [cytoplasm]. manganese transport via ABC system, periplasmatic, no gene assigned.
- proton [periplasm] + Mn2+ [periplasm] => proton [cytoplasm] + Mn2+ [cytoplasm]. manganese transport in via proton symport, periplasmatic, no gene assigned.
- D-Mannitol [extracellular] <=> D-Mannitol [periplasm]. D-Mannitol diffusion extracellular to periplasm, no gene assigned.
- D-Mannitol [periplasm] + Phosphoenolpyruvate [cytoplasm] => D-Mannitol 1-phosphate [cytoplasm] + Pyruvate [cytoplasm]. mannitol transport via PEP:Pyr PTS, periplasmatic, no gene assigned.
- 3-(n-Morpholino)Propanesulfonic Acid [extracellular] <=> 3-(n-Morpholino)Propanesulfonic Acid [periplasm]. 3-(n-Morpholino)Propanesulfonic Acid diffusion extracellular to periplasm, no gene assigned.
- ATP [cytoplasm] + Water [cytoplasm] + 3-(n-Morpholino)Propanesulfonic Acid [periplasm] => ADP [cytoplasm] + proton [cytoplasm] + 3-(n-Morpholino)Propanesulfonic Acid [cytoplasm] + hydrogenphosphate [cytoplasm]. MOPS transport via ABC system, periplasmatic, no gene assigned.
- methanesulfonate [extracellular] <=> methanesulfonate [periplasm]. methanesulfonate diffusion extracellular to periplasm, no gene assigned.
- ATP [cytoplasm] + Water [cytoplasm] + methanesulfonate [periplasm] => ADP [cytoplasm] + proton [cytoplasm] + methanesulfonate [cytoplasm] + hydrogenphosphate [cytoplasm]. methanesulfonate transport via ABC system (periplasm), periplasmatic, no gene assigned.
- Sodium [extracellular] <=> Sodium [periplasm]. Sodium diffusion extracellular to periplasm, no gene assigned.
- proton [periplasm] + Sodium [cytoplasm] => proton [cytoplasm] + Sodium [periplasm]. sodium transport out via proton antiport, periplasmatic, no gene assigned.
- Ammonium [periplasm] <=> Ammonium [cytoplasm]. Transport of Ammonium ion, periplasmatic, no gene assigned.
- Ammonium [extracellular] <=> Ammonium [periplasm]. Ammonium diffusion extracellular to periplasm, no gene assigned.
- nickel [extracellular] <=> nickel [periplasm]. nickel diffusion extracellular to periplasm, no gene assigned.
- ATP [cytoplasm] + Water [cytoplasm] + nickel [periplasm] => ADP [cytoplasm] + proton [cytoplasm] + nickel [cytoplasm] + hydrogenphosphate [cytoplasm]. nickel transport via ABC system, periplasmatic, no gene assigned.
- NMN [extracellular] <=> NMN [periplasm]. NMN diffusion extracellular to periplasm, no gene assigned.
- NMN [periplasm] => NMN [cytoplasm]. NMN permease, periplasmatic, no gene assigned.
- Nitrite [extracellular] <=> Nitrite [periplasm]. Nitrite diffusion extracellular to periplasm, no gene assigned.
- proton [periplasm] + Nitrite [periplasm] <=> proton [cytoplasm] + Nitrite [cytoplasm]. nitrite transport in via proton symport, reversible, periplasmatic, no gene assigned.
- Nitrate [extracellular] <=> Nitrate [periplasm]. Nitrate diffusion extracellular to periplasm, no gene assigned.
- ATP [cytoplasm] + Water [cytoplasm] + Nitrate [periplasm] => ADP [cytoplasm] + proton [cytoplasm] + Nitrate [cytoplasm] + hydrogenphosphate [cytoplasm]. nitrate transport via ABC system, periplasmatic (EC 3.6.3.26), no gene assigned.
- proton [periplasm] + Nitrate [periplasm] => proton [cytoplasm] + Nitrate [cytoplasm]. nitrate transport in via proton symport, periplasmatic, no gene assigned.
- O2 [periplasm] => O2 [cytoplasm]. O2 transport in via diffusion, periplasmatic, no gene assigned.
- O2 [extracellular] <=> O2 [periplasm]. O2 diffusion extracellular to periplasm, no gene assigned.
- octadecanoate (n-C18:0) [extracellular] <=> octadecanoate (n-C18:0) [periplasm]. octadecanoate (n-C18:0) diffusion extracellular to periplasm, no gene assigned.
- proton [periplasm] + octadecanoate (n-C18:0) [periplasm] => proton [cytoplasm] + octadecanoate (n-C18:0) [cytoplasm]. Octadecanoate transport via proton symport, periplasmatic, no gene assigned.
- oxalate(2-) [cytoplasm] => oxalate(2-) [periplasm]. Oxalate secretion by diffusion, periplasmatic, no gene assigned.
- oxalate(2-) [extracellular] <=> oxalate(2-) [periplasm]. oxalate(2-) diffusion extracellular to periplasm, no gene assigned.
- phenylacetate [extracellular] <=> phenylacetate [periplasm]. phenylacetate diffusion extracellular to periplasm, no gene assigned.
- proton [periplasm] + phenylacetate [periplasm] <=> proton [cytoplasm] + phenylacetate [cytoplasm]. phenylacetate transport in via proton symporter, periplasmatic, no gene assigned.
- Lead [extracellular] <=> Lead [periplasm]. Lead diffusion extracellular to periplasm, no gene assigned.
- ATP [cytoplasm] + Water [cytoplasm] + Lead [cytoplasm] => ADP [cytoplasm] + proton [cytoplasm] + Lead [periplasm] + hydrogenphosphate [cytoplasm]. Lead (Pb+2) ABC transporter, periplasmatic, no gene assigned.
- Protoheme [extracellular] <=> Protoheme [periplasm]. Protoheme diffusion extracellular to periplasm, no gene assigned.
- ATP [cytoplasm] + Water [cytoplasm] + Protoheme [periplasm] => ADP [cytoplasm] + proton [cytoplasm] + Protoheme [cytoplasm] + hydrogenphosphate [cytoplasm]. Heme transport via ABC system, periplasmatic, no gene assigned.
- L-phenylalanine [extracellular] <=> L-phenylalanine [periplasm]. L-phenylalanine diffusion extracellular to periplasm, no gene assigned.
- proton [periplasm] + L-phenylalanine [periplasm] <=> proton [cytoplasm] + L-phenylalanine [cytoplasm]. L-phenylalanine reversible transport via proton symport, periplasmatic, no gene assigned.
- ATP [cytoplasm] + Water [cytoplasm] + hydrogenphosphate [periplasm] => ADP [cytoplasm] + proton [cytoplasm] + 2 hydrogenphosphate [cytoplasm]. phosphate transport via ABC system, periplasmatic, no gene assigned.
- proton [periplasm] + hydrogenphosphate [periplasm] => proton [cytoplasm] + hydrogenphosphate [cytoplasm]. PIt6b irreversible, periplasmatic, no gene assigned.
- 3 Sodium [periplasm] + hydrogenphosphate [periplasm] => 3 Sodium [cytoplasm] + hydrogenphosphate [cytoplasm]. PIt7ir, periplasmatic, no gene assigned.
- hydrogenphosphate [extracellular] <=> hydrogenphosphate [periplasm]. hydrogenphosphate diffusion extracellular to periplasm, no gene assigned.
- (R)-Pantothenate [extracellular] <=> (R)-Pantothenate [periplasm]. (R)-Pantothenate diffusion extracellular to periplasm, no gene assigned.
- Sodium [periplasm] + (R)-Pantothenate [periplasm] => Sodium [cytoplasm] + (R)-Pantothenate [cytoplasm]. Pantothenate sodium symporter, periplasmatic, no gene assigned.
- proton [cytoplasm] + Diphosphate [cytoplasm] => proton [periplasm] + Diphosphate [periplasm]. Diphosphate export via proton symport, periplasmatic, no gene assigned.
- Diphosphate [extracellular] <=> Diphosphate [periplasm]. Diphosphate diffusion extracellular to periplasm, no gene assigned.
- Phenylpropanoate [extracellular] <=> Phenylpropanoate [periplasm]. Phenylpropanoate diffusion extracellular to periplasm, no gene assigned.
- proton [periplasm] + Phenylpropanoate [periplasm] <=> proton [cytoplasm] + Phenylpropanoate [cytoplasm]. 3-phenylpropionate transport via proton symport, reversible, periplasmatic, no gene assigned.
- L-proline [extracellular] <=> L-proline [periplasm]. L-proline diffusion extracellular to periplasm, no gene assigned.
- L-proline [periplasm] <=> L-proline [cytoplasm]. Transport of Proline via Pat4, periplasmatic, no gene assigned.
- ATP [cytoplasm] + Water [cytoplasm] + L-proline [periplasm] => ADP [cytoplasm] + proton [cytoplasm] + hydrogenphosphate [cytoplasm] + L-proline [cytoplasm]. L-proline transport via ABC system, periplasmatic, no gene assigned.
- proton [periplasm] + L-proline [periplasm] => proton [cytoplasm] + L-proline [cytoplasm]. L proline transport in via proton symport, periplasmatic, no gene assigned.
- Sodium [periplasm] + L-proline [periplasm] => Sodium [cytoplasm] + L-proline [cytoplasm]. Na+/Proline-L Symporter, periplasmatic, no gene assigned.
- Putrescine [extracellular] <=> Putrescine [periplasm]. Putrescine diffusion extracellular to periplasm, no gene assigned.
- ATP [cytoplasm] + Water [cytoplasm] + Putrescine [periplasm] => ADP [cytoplasm] + proton [cytoplasm] + hydrogenphosphate [cytoplasm] + Putrescine [cytoplasm]. Putrescine-ABC transport, periplasmatic (EC 3.6.3.31), no gene assigned.
- Raffinose [extracellular] <=> Raffinose [periplasm]. Raffinose diffusion extracellular to periplasm, no gene assigned.
- ATP [cytoplasm] + Water [cytoplasm] + Raffinose [periplasm] => ADP [cytoplasm] + proton [cytoplasm] + hydrogenphosphate [cytoplasm] + Raffinose [cytoplasm]. raffinose transport via ABC system (import), periplasmatic, no gene assigned.
- D-ribose [extracellular] <=> D-ribose [periplasm]. D-ribose diffusion extracellular to periplasm, no gene assigned.
- ATP [cytoplasm] + Water [cytoplasm] + D-ribose [periplasm] => ADP [cytoplasm] + proton [cytoplasm] + hydrogenphosphate [cytoplasm] + D-ribose [cytoplasm]. D-ribose transport via ABC system, periplasmatic (EC 3.6.3.17), no gene assigned.
- ATP [cytoplasm] + Water [cytoplasm] + D-ribose [cytoplasm] => ADP [cytoplasm] + proton [cytoplasm] + hydrogenphosphate [cytoplasm] + D-ribose [periplasm]. D-ribose transport out via ABC system, periplasmatic, no gene assigned.
- L-Rhamnose [extracellular] <=> L-Rhamnose [periplasm]. L-Rhamnose diffusion extracellular to periplasm, no gene assigned.
- proton [periplasm] + L-Rhamnose [periplasm] <=> proton [cytoplasm] + L-Rhamnose [cytoplasm]. L-rhamnose transport via proton symport, periplasmatic, no gene assigned.
- Salicin [extracellular] <=> Salicin [periplasm]. Salicin diffusion extracellular to periplasm, no gene assigned.
- Phosphoenolpyruvate [cytoplasm] + Salicin [periplasm] => Pyruvate [cytoplasm] + Salicin 6-phosphate [cytoplasm]. salicin transport via PEP:Pyr PTS, periplasmatic, no gene assigned.
- D-glucitol [extracellular] <=> D-glucitol [periplasm]. D-glucitol diffusion extracellular to periplasm, no gene assigned.
- Phosphoenolpyruvate [cytoplasm] + D-glucitol [periplasm] => Pyruvate [cytoplasm] + D-Sorbitol 6-phosphate [cytoplasm]. D sorbitol transport via PEPPyr PTS, periplasmatic, no gene assigned.
- D-serine [extracellular] <=> D-serine [periplasm]. D-serine diffusion extracellular to periplasm, no gene assigned.
- proton [periplasm] + D-serine [periplasm] <=> proton [cytoplasm] + D-serine [cytoplasm]. d_Serine transport via proton symport, periplasmatic, no gene assigned.
- L-serine [extracellular] <=> L-serine [periplasm]. L-serine diffusion extracellular to periplasm, no gene assigned.
- proton [periplasm] + L-serine [periplasm] <=> proton [cytoplasm] + L-serine [cytoplasm]. L-serine reversible transport via proton symport, periplasmatic, no gene assigned.
- Siroheme [extracellular] <=> Siroheme [periplasm]. Siroheme diffusion extracellular to periplasm, no gene assigned.
- ATP [cytoplasm] + Water [cytoplasm] + Siroheme [periplasm] => ADP [cytoplasm] + proton [cytoplasm] + hydrogenphosphate [cytoplasm] + Siroheme [cytoplasm]. Siroheme transport via ABC system, periplasmatic, no gene assigned.
- sulfate [extracellular] <=> sulfate [periplasm]. sulfate diffusion extracellular to periplasm, no gene assigned.
- proton [periplasm] + sulfate [periplasm] <=> proton [cytoplasm] + sulfate [cytoplasm]. sulfate transport in via proton symport, periplasmatic, no gene assigned.
- ATP [cytoplasm] + Water [cytoplasm] + sulfate [periplasm] => ADP [cytoplasm] + proton [cytoplasm] + hydrogenphosphate [cytoplasm] + sulfate [cytoplasm]. sulfate transport via ABC system, periplasmatic (EC 3.6.3.25), no gene assigned.
- Spermidine [extracellular] <=> Spermidine [periplasm]. Spermidine diffusion extracellular to periplasm, no gene assigned.
- ATP [cytoplasm] + Water [cytoplasm] + Spermidine [periplasm] => ADP [cytoplasm] + proton [cytoplasm] + hydrogenphosphate [cytoplasm] + Spermidine [cytoplasm]. spermidine transport via ABC system, periplasmatic (EC 3.6.3.31), no gene assigned.
- Stachyose [extracellular] <=> Stachyose [periplasm]. Stachyose diffusion extracellular to periplasm, no gene assigned.
- ATP [cytoplasm] + Water [cytoplasm] + Stachyose [periplasm] => ADP [cytoplasm] + proton [cytoplasm] + hydrogenphosphate [cytoplasm] + Stachyose [cytoplasm]. stachyose transport via ABC system (import), periplasmatic, no gene assigned.
- Succinate [extracellular] <=> Succinate [periplasm]. Succinate diffusion extracellular to periplasm, no gene assigned.
- 2 proton [periplasm] + Succinate [periplasm] => 2 proton [cytoplasm] + Succinate [cytoplasm]. succinate transport via proton symport (2 H), periplasmatic, no gene assigned.
- Succinate [cytoplasm] <=> Succinate [periplasm]. Succinate transport via diffusion, periplasmatic, no gene assigned.
- 3 proton [periplasm] + Succinate [periplasm] => 3 proton [cytoplasm] + Succinate [cytoplasm]. Succintate transport via proton symport (3 H), periplasmatic, no gene assigned.
- Sucrose [extracellular] <=> Sucrose [periplasm]. Sucrose diffusion extracellular to periplasm, no gene assigned.
- Phosphoenolpyruvate [cytoplasm] + Sucrose [periplasm] => Pyruvate [cytoplasm] + Sucrose 6-phosphate [cytoplasm]. sucrose transport via PEP:Pyr PTS, periplasmatic, no gene assigned.
- sulfoacetate [extracellular] <=> sulfoacetate [periplasm]. sulfoacetate diffusion extracellular to periplasm, no gene assigned.
- ATP [cytoplasm] + Water [cytoplasm] + sulfoacetate [periplasm] => ADP [cytoplasm] + proton [cytoplasm] + hydrogenphosphate [cytoplasm] + sulfoacetate [cytoplasm]. sulfoacetate transport via ABC system, periplasmatic, no gene assigned.
- Taurine [extracellular] <=> Taurine [periplasm]. Taurine diffusion extracellular to periplasm, no gene assigned.
- ATP [cytoplasm] + Water [cytoplasm] + Taurine [periplasm] => ADP [cytoplasm] + proton [cytoplasm] + hydrogenphosphate [cytoplasm] + Taurine [cytoplasm]. taurine transport via ABC system, periplasmatic (EC 3.6.3.36), no gene assigned.
- Thiamin [extracellular] <=> Thiamin [periplasm]. Thiamin diffusion extracellular to periplasm, no gene assigned.
- ATP [cytoplasm] + Water [cytoplasm] + Thiamin [periplasm] => ADP [cytoplasm] + proton [cytoplasm] + hydrogenphosphate [cytoplasm] + Thiamin [cytoplasm]. thiamine transport via ABC system, periplasmatic, no gene assigned.
- proton [cytoplasm] + Thiamin [periplasm] <=> proton [periplasm] + Thiamin [cytoplasm]. Thiamine Transport in via Proton Antiport, periplasmatic, no gene assigned.
- Thymidine [extracellular] <=> Thymidine [periplasm]. Thymidine diffusion extracellular to periplasm, no gene assigned.
- proton [periplasm] + Thymidine [periplasm] <=> proton [cytoplasm] + Thymidine [cytoplasm]. Thymidine Transport in via Proton Symport Reversible, periplasmatic, no gene assigned.
- trimethylamine [extracellular] <=> trimethylamine [periplasm]. trimethylamine diffusion extracellular to periplasm, no gene assigned.
- proton [periplasm] + trimethylamine [periplasm] <=> proton [cytoplasm] + trimethylamine [cytoplasm]. Trimethylamine transport via proton symport, reversible, periplasmatic, no gene assigned.
- Trehalose [extracellular] <=> Trehalose [periplasm]. Trehalose diffusion extracellular to periplasm, no gene assigned.
- Phosphoenolpyruvate [cytoplasm] + Trehalose [periplasm] => Pyruvate [cytoplasm] + alpha,alpha-Trehalose 6-phosphate [cytoplasm]. trehalose transport via PEP:Pyr PTS, periplasmatic (EC 2.7.1.69), no gene assigned.
- L-tryptophan [extracellular] <=> L-tryptophan [periplasm]. L-tryptophan diffusion extracellular to periplasm, no gene assigned.
- proton [periplasm] + L-tryptophan [periplasm] <=> proton [cytoplasm] + L-tryptophan [cytoplasm]. L-tryptophan reversible transport via proton symport, periplasmatic, no gene assigned.
- thiosulfate(2-) [extracellular] <=> thiosulfate(2-) [periplasm]. thiosulfate(2-) diffusion extracellular to periplasm, no gene assigned.
- ATP [cytoplasm] + Water [cytoplasm] + thiosulfate(2-) [periplasm] => ADP [cytoplasm] + proton [cytoplasm] + hydrogenphosphate [cytoplasm] + thiosulfate(2-) [cytoplasm]. thiosulfate transport via ABC system, periplasmatic (EC 3.6.3.25), no gene assigned.
- tetradecanoate (n-C14:0) [extracellular] <=> tetradecanoate (n-C14:0) [periplasm]. tetradecanoate (n-C14:0) diffusion extracellular to periplasm, no gene assigned.
- proton [periplasm] + tetradecanoate (n-C14:0) [periplasm] => proton [cytoplasm] + tetradecanoate (n-C14:0) [cytoplasm]. Tetradecanoate transport via proton symport, periplasmatic, no gene assigned.
- L-tyrosine [extracellular] <=> L-tyrosine [periplasm]. L-tyrosine diffusion extracellular to periplasm, no gene assigned.
- proton [periplasm] + L-tyrosine [periplasm] <=> proton [cytoplasm] + L-tyrosine [cytoplasm]. L-tyrosine reversible transport via proton symport, periplasmatic, no gene assigned.
- uracil [extracellular] <=> uracil [periplasm]. uracil diffusion extracellular to periplasm, no gene assigned.
- proton [periplasm] + uracil [periplasm] => proton [cytoplasm] + uracil [cytoplasm]. uracil transport in via proton symport, periplasmatic, no gene assigned.
- Urea [extracellular] <=> Urea [periplasm]. Urea diffusion extracellular to periplasm, no gene assigned.
- Urea [periplasm] <=> Urea [cytoplasm]. Urea Transport via Facilitate Diffusion, periplasmatic, no gene assigned.
- Uridine [extracellular] <=> Uridine [periplasm]. Uridine diffusion extracellular to periplasm, no gene assigned.
- proton [periplasm] + Uridine [periplasm] <=> proton [cytoplasm] + Uridine [cytoplasm]. Uridine Transport in via Proton Symport Reversible, periplasmatic, no gene assigned.
- L-valine [extracellular] <=> L-valine [periplasm]. L-valine diffusion extracellular to periplasm, no gene assigned.
- ATP [cytoplasm] + Water [cytoplasm] + L-valine [periplasm] => ADP [cytoplasm] + proton [cytoplasm] + hydrogenphosphate [cytoplasm] + L-valine [cytoplasm]. L-valine transport via ABC system, periplasmatic, no gene assigned.
- proton [periplasm] + L-valine [periplasm] <=> proton [cytoplasm] + L-valine [cytoplasm]. L-valine reversible transport via proton symport, periplasmatic, no gene assigned.
- Xanthine [extracellular] <=> Xanthine [periplasm]. Xanthine diffusion extracellular to periplasm, no gene assigned.
- proton [periplasm] + Xanthine [periplasm] => proton [cytoplasm] + Xanthine [cytoplasm]. xanthine transport in via proton symport, periplasmatic, no gene assigned.
- xanthosine [extracellular] <=> xanthosine [periplasm]. xanthosine diffusion extracellular to periplasm, no gene assigned.
- proton [periplasm] + xanthosine [periplasm] <=> proton [cytoplasm] + xanthosine [cytoplasm]. Xanthosine transport via proton symport (periplasm), periplasmatic, no gene assigned.
- aldehydo-D-xylose [extracellular] <=> aldehydo-D-xylose [periplasm]. aldehydo-D-xylose diffusion extracellular to periplasm, no gene assigned.
- ATP [cytoplasm] + Water [cytoplasm] + aldehydo-D-xylose [periplasm] => ADP [cytoplasm] + proton [cytoplasm] + hydrogenphosphate [cytoplasm] + aldehydo-D-xylose [cytoplasm]. D-xylose transport via ABC system, periplasmatic, no gene assigned.
- aldehydo-D-xylose [periplasm] <=> aldehydo-D-xylose [cytoplasm]. D-Xylose Reversible Transport, periplasmatic, no gene assigned.
- Zinc [extracellular] <=> Zinc [periplasm]. Zinc diffusion extracellular to periplasm, no gene assigned.
- ATP [cytoplasm] + Water [cytoplasm] + Zinc [periplasm] => ADP [cytoplasm] + proton [cytoplasm] + hydrogenphosphate [cytoplasm] + Zinc [cytoplasm]. zinc transport via ABC system, periplasmatic (EC 3.6.3.5), no gene assigned.